Organism: Mus musculus (translated from human by orthology)
Evidence: text mining, prediction, high-throughput screens or automatic expansion of pathway diagrams; not curated as such by hand

Text-mined or predicted regulation:
- Transcription factors without a cited paper, each regulates transcription of [this gene product]: Ccnt2, E2f6, Hdac2, Hey1, Max, Myc, Zbtb7a [ENCODE-distal]; Cebpa, E2f1, Esr1, Ets1, Fos, Foxa1, Gata3, Hnf4a, Tfap2c, Znf263 [PAZAR, DoRothEA confidence D]; Clock, Fli1, Gabpa, Hsf1, Klf1, Mbd1, Myb, Mynn, Nfe2, Nr2f1, Prdm14, Rara, Runx1, Znf143, Zzz3 [ReMap, DoRothEA confidence D]; Ctcf, Egr1 [ENCODE-distal, PAZAR, DoRothEA confidence D]; Lyl1 [ARACNe-GTEx, ReMap, DoRothEA confidence C]; Stat1 [JASPAR, PAZAR, DoRothEA confidence C]; Tal1 [ENCODE-distal, ReMap, DoRothEA confidence D]; Tcf3 [HOCOMOCO, JASPAR, ReMap, DoRothEA confidence C]

Target: Cacna2d4
Identifier: Q5RJF7
Protein name: Voltage-dependent calcium channel subunit alpha-2/delta-4